Organism: Rugosibacter aromaticivorans Ca6, genome GCF_000934545.1 (Betaproteobacteria); 12 of 12 orthologous groups of one pathway present.

- ModA, ABC-type molybdate transport system, periplasmic component (COG0725): PG1C_RS02060 (WP_237218252.1, 249 aa)
- ModB, ABC-type molybdate transport system, permease component (COG4149): PG1C_RS02065 (WP_202635787.1, 228 aa)
- ModC, ABC-type molybdate transport system, ATPase component (COG4148): PG1C_RS02070 (WP_202635788.1, 356 aa)
- MoaA, GTP 3',8-cyclase MoaA (COG2896; EC 4.1.99.22): PG1C_RS08060 (WP_202634316.1, 385 aa)
  GTP + AH2 + S-adenosyl-L-methionine = (8S)-3',8-cyclo-7,8-dihydroguanosine 5'-triphosphate + 5'-deoxyadenosine + L-methionine + A + H(+)
- MoaC, Molybdenum cofactor biosynthesis enzyme MoaC (COG0315; EC 4.6.1.17): PG1C_RS12425 (WP_202635059.1, 167 aa)
  (8S)-3',8-cyclo-7,8-dihydroguanosine 5'-triphosphate = cyclic pyranopterin phosphate + diphosphate
- MoaE, Molybdopterin synthase catalytic subunit MoaE (COG0314; EC 2.8.1.12): PG1C_RS08085 (WP_202634321.1, 156 aa)
  2 [molybdopterin-synthase sulfur-carrier protein]-C-terminal-Gly-aminoethanethioate + cyclic pyranopterin phosphate + H2O = molybdopterin + 2 [molybdopterin-synthase sulfur-carrier protein]-C-terminal Gly-Gly + 2 H(+)
- MoaD, Molybdopterin synthase sulfur carrier subunit MoaD (COG1977; EC 2.8.1.12): PG1C_RS08090 (WP_202634322.1, 84 aa)
  2 [molybdopterin-synthase sulfur-carrier protein]-C-terminal-Gly-aminoethanethioate + cyclic pyranopterin phosphate + H2O = molybdopterin + 2 [molybdopterin-synthase sulfur-carrier protein]-C-terminal Gly-Gly + 2 H(+)
- MobA, Molybdopterin-guanine dinucleotide biosynthesis protein A (COG0746; EC 2.7.7.77): PG1C_RS14235 (WP_284431831.1, 197 aa)
  Mo-molybdopterin + GTP + H(+) = Mo-molybdopterin guanine dinucleotide + diphosphate
- MobB, Molybdopterin-guanine dinucleotide biosynthesis adapter protein (COG1763): PG1C_RS08100 (WP_202634323.1, 169 aa)
- ThiF, Molybdopterin biosynthesis adenylyltransferase (COG0476; EC 2.7.7.80): PG1C_RS01880 (WP_202635753.1, 252 aa), PG1C_RS04915 (WP_202636286.1, 267 aa)
  [molybdopterin-synthase sulfur-carrier protein]-C-terminal Gly-Gly + ATP + H(+) = [molybdopterin-synthase sulfur-carrier protein]-C-terminal Gly-Gly-AMP + diphosphate
- MoeA, Molybdopterin Mo-transferase (COG0303; EC 2.10.1.1): PG1C_RS08095 (WP_284431743.1, 412 aa)
  adenylyl-molybdopterin + molybdate = Mo-molybdopterin + AMP + H(+)
- MoaB, Molybdopterin adenylyltransferase MoaB/MogA (COG0521; EC 2.7.7.75): PG1C_RS06150 (WP_202636510.1, 198 aa)
  molybdopterin + ATP + H(+) = adenylyl-molybdopterin + diphosphate

Pathway or system: Molybdopterin biosynthesis.
